XMP biosynthesis via de novo pathway in Vibrio rumoiensis 1S-45

Class: Purine metabolism. Proteins placed by automatic annotation (unreviewed entries).

Sub-pathway: XMP from IMP
Step 1 of 1: IMP dehydrogenase (EC 1.1.1.205). Genes: guaB (A1QC_04885, A0A1E5E5C3)
  IMP + NAD(+) + H2O = XMP + NADH + H(+) [RHEA:11708]
